2-deoxy-D-ribose 1-phosphate degradation in Oncorhynchus mykiss

Class: Carbohydrate degradation. Proteins placed by automatic annotation (unreviewed entries).

Sub-pathway: D-glyceraldehyde 3-phosphate and acetaldehyde from 2-deoxy-alpha-D-ribose 1-phosphate
Step 2 of 2: deoxyribose-phosphate aldolase (EC 4.1.2.4). Genes: LOC118936346 (A0A8C7LRR7), LOC110527628 (A0A8K9UN82)
  2-deoxy-D-ribose 5-phosphate = D-glyceraldehyde 3-phosphate + acetaldehyde [RHEA:12821]
